A KEGG organism pathway
Organism: Mucilaginibacter jinjuensis (Prokaryotes > Bacteria > Bacteroidota > Mucilaginibacter)
The steps and any description are KEGG's general ones. This genome's genes are matched to them by orthology.

## Genes
rpoB (PQO05_07745): DNA-directed RNA polymerase subunit beta [K03043; EC 2.7.7.6]
rpoC (PQO05_07750): DNA-directed RNA polymerase subunit beta' [K03046; EC 2.7.7.6]
PQO05_03705: DNA-directed RNA polymerase subunit alpha [K03040; EC 2.7.7.6]

The pathway described above: RNA polymerase - Mucilaginibacter jinjuensis
KEGG pathway mjj03020
Class: Genetic Information Processing > Transcription
